A KEGG organism pathway
Organism: Nocardia sp. CS682 (Prokaryotes > Bacteria > Actinomycetota > Nocardia)
Genes are placed on KEGG's reference pathway by orthology. The organism may not use every step.

Reactions:
  Dolichyl phosphate D-mannose + [Protein]-L-serine => (Man)1 (Ser/Thr)1. Dolichyl phosphate D-mannose + [Protein]-L-serine <=> Dolichyl phosphate + G13027 (R07620, EC 2.4.1.109). Catalysed by dolichyl-phosphate-mannose-protein mannosyltransferase: DMB37_16085, DMB37_35765.

This pathway is Mannose type O-glycan biosynthesis - Nocardia sp. CS682.
KEGG pathway noz00515
Class: Metabolism > Glycan biosynthesis and metabolism

Biosynthesis of mammalian O-mannosyl glycans is initiated by the transfer of mannose from mannose-P-Dol to serine or threonine residue, followed by extensions with N-acetylglucosamine (GlcNAc) and galactose (Gal) to generate core M1, M2 and M3 glycans. Core M1 and M2 glycans can then be further attached by fucose residues, sialic acid terminals and sulfatded glucuroinc acid terminals. Core M3 glycan is involved in the synthesis of alpha-dystroglycan, a heavily glycosylated protein found in muscle and brain tissues. Core M3 glycan contains a tandem repeat of ribitol 5-phosphate (Rbo5P) and -alpha3-GlcA-beta3-Xyl- repeating structures. Defects of genes encoding core glycans and modified core M3 glycans are associated with various congenital diseases, such as muscular dystrophies caused by reduced O-mannosylation of alpha-dystroglycan in skeletal muscles.
